Betaine biosynthesis via choline pathway in Aspergillus novofumigatus IBT 16806

Class: Amine and polyamine biosynthesis. Proteins placed by automatic annotation (unreviewed entries).

Sub-pathway: betaine aldehyde from choline (monooxygenase route)
Step 1 of 1: choline monooxygenase (EC 1.14.15.7). Genes: P174DRAFT_396926 (A0A2I1BV90), P174DRAFT_515085 (A0A2I1C0I0), P174DRAFT_459410 (A0A2I1CE59)
  choline + 2 reduced [2Fe-2S]-[ferredoxin] + O2 + 2 H(+) = betaine aldehyde hydrate + 2 oxidized [2Fe-2S]-[ferredoxin] + H2O [RHEA:17769]
